Pathway: Glyoxylate and dicarboxylate metabolism - Halomonas sp. R57-5
KEGG pathway ham00630
Organism: Halomonas sp. R57-5 (Prokaryotes > Bacteria > other Gammaproteobacteria > Halomonas)
Projected from a reference pathway through KEGG orthologs, so not all of it need apply to this organism.
Class: Metabolism > Carbohydrate metabolism

## Glyoxylate cycle (module M00012, complete in this genome)
1) Acetyl-CoA + Oxaloacetate <=> Citrate. Citrate + CoA <=> Acetyl-CoA + H2O + Oxaloacetate (R00351, EC 2.3.3.1). Catalysed by citrate synthase: HALO3403.
2) Citrate <=> cis-Aconitate. Citrate <=> cis-Aconitate + H2O (R01325, EC 4.2.1.3). Catalysed by aconitate hydratase: HALO0948; aconitate hydratase 2 / 2-methylisocitrate dehydratase: HALO2256.
3) cis-Aconitate <=> Isocitrate. Isocitrate <=> cis-Aconitate + H2O (R01900, EC 4.2.1.3). Catalysed by aconitate hydratase: HALO0948; aconitate hydratase 2 / 2-methylisocitrate dehydratase: HALO2256.
4) Isocitrate => Glyoxylate. Isocitrate <=> Succinate + Glyoxylate (R00479, EC 4.1.3.1). Catalysed by isocitrate/methylisocitrate lyase: HALO3353.
5) Acetyl-CoA + Glyoxylate <=> (S)-Malate. (S)-Malate + CoA <=> Acetyl-CoA + H2O + Glyoxylate (R00472, EC 2.3.3.9). Catalysed by malate synthase: HALO0196.
6) (S)-Malate <=> Oxaloacetate. (S)-Malate + NAD+ <=> Oxaloacetate + NADH + H+ (R00342, EC 1.1.1.37). Catalysed by malate dehydrogenase: HALO3233.

## Photorespiration (module M00532, partly present)
1) D-Ribulose 1,5-bisphosphate => 2-Phosphoglycolate + 3-Phospho-D-glycerate. Reaction R03140. No gene is listed for this step.
2) 2-Phosphoglycolate => Glycolate. 2-Phosphoglycolate + H2O <=> Glycolate + Orthophosphate (R01334, EC 3.1.3.18). Catalysed by phosphoglycolate phosphatase: HALO1833, HALO2900, HALO0065.
3) Glycolate + Oxygen <=> Glyoxylate + Hydrogen peroxide (R00475, EC 1.1.3.15). Catalysed by glycolate dehydrogenase FAD-linked subunit: HALO1109; glycolate dehydrogenase FAD-binding subunit: HALO1108; glycolate dehydrogenase iron-sulfur subunit: HALO1107.
4) Hydrogen peroxide => Oxygen. 2 Hydrogen peroxide <=> Oxygen + 2 H2O (R00009, EC 1.11.1.6). Catalysed by catalase: HALO3418.
5) From the product of step 3: Glyoxylate + L-Glutamate => 2-Oxoglutarate + Glycine. Glycine + 2-Oxoglutarate <=> Glyoxylate + L-Glutamate (R00372, EC 2.6.1.44). Catalysed by alanine-glyoxylate transaminase / serine-glyoxylate transaminase / serine-pyruvate transaminase: HALO1118.
- Alternative to step 5: Glyoxylate => Glycine. L-Alanine + Glyoxylate <=> Pyruvate + Glycine (R00369, EC 2.6.1.44). Catalysed by alanine-glyoxylate transaminase / serine-glyoxylate transaminase / serine-pyruvate transaminase: HALO1118.
6) Glycine => L-Serine. 5,10-Methylenetetrahydrofolate + Glycine + H2O <=> Tetrahydrofolate + L-Serine (R00945, EC 2.1.2.1). Catalysed by glycine hydroxymethyltransferase: HALO0507, HALO3296.
7) L-Serine + Glyoxylate <=> Hydroxypyruvate + Glycine (R00588, EC 2.6.1.45). Catalysed by alanine-glyoxylate transaminase / serine-glyoxylate transaminase / serine-pyruvate transaminase: HALO1118.
8) Hydroxypyruvate => D-Glycerate. D-Glycerate + NAD+ <=> Hydroxypyruvate + NADH + H+ (R01388, EC 1.1.1.29, 1.1.1.81). Catalysed by glycerate dehydrogenase: HALO2518; glyoxylate/hydroxypyruvate reductase: HALO1222, HALO0608. Alternatively: D-Glycerate + NADP+ <=> Hydroxypyruvate + NADPH + H+ (R01392, EC 1.1.1.79, 1.1.1.81). Catalysed by glyoxylate/hydroxypyruvate reductase: HALO1222, HALO0608.
9) D-Glycerate => 3-Phospho-D-glycerate. Reaction R01514. No gene is listed for this step.
10) From the product of step 7: Glycine => Ammonia. Glycine + Tetrahydrofolate + NAD+ <=> 5,10-Methylenetetrahydrofolate + Ammonia + CO2 + NADH + H+ (R01221, EC 1.4.1.27). Catalysed by glycine cleavage system P protein (glycine dehydrogenase): HALO2554; dihydrolipoyl dehydrogenase: HALO3396, HALO0584; glycine cleavage system T protein (aminomethyltransferase): HALO2551; glycine cleavage system H protein: HALO2553.

## Further reactions
- Acetyl-CoA => Acetoacetyl-CoA. 2 Acetyl-CoA <=> CoA + Acetoacetyl-CoA (R00238, EC 2.3.1.9). Catalysed by acetyl-CoA C-acetyltransferase: HALO0096, HALO1910, HALO1927, HALO4196.
- Acetoacetyl-CoA => (R)-3-Hydroxybutanoyl-CoA. (R)-3-Hydroxybutanoyl-CoA + NADP+ <=> Acetoacetyl-CoA + NADPH + H+ (R01977, EC 1.1.1.36). Catalysed by acetoacetyl-CoA reductase: HALO4132.
- Formate <=> CO2. Formate + NAD+ <=> H+ + CO2 + NADH (R00519, EC 1.17.1.9). Catalysed by formate dehydrogenase major subunit: HALO0300, HALO0502, HALO0762; formate dehydrogenase iron-sulfur subunit: HALO0763, HALO0301; formate dehydrogenase subunit delta: HALO0298; formate dehydrogenase subunit gamma: HALO0764, HALO0302; formate dehydrogenase beta subunit: HALO0501.
- Glycolate <=> Glyoxylate. Glycolate + NADP+ <=> Glyoxylate + NADPH + H+ (R00465, EC 1.1.1.79). Catalysed by glyoxylate/hydroxypyruvate reductase: HALO1222, HALO0608.
- Glycolate => Glyoxylate. Glycolate + Acceptor <=> Glyoxylate + Reduced acceptor (R00476, EC 1.1.99.14). Catalysed by glycolate dehydrogenase FAD-linked subunit: HALO1109; glycolate dehydrogenase FAD-binding subunit: HALO1108; glycolate dehydrogenase iron-sulfur subunit: HALO1107.
- Glycolate <=> Glyoxylate. Glycolate + NAD+ <=> Glyoxylate + NADH + H+ (R00717, EC 1.1.1.29). Catalysed by glycerate dehydrogenase: HALO2518.
- L-Glutamate => L-Glutamine. ATP + L-Glutamate + Ammonia <=> ADP + Orthophosphate + L-Glutamine (R00253, EC 6.3.1.2). Catalysed by glutamine synthetase: HALO4324.
- Hydroxypyruvate <=> 2-Hydroxy-3-oxopropanoate (R01394, EC 5.3.1.22). Catalysed by hydroxypyruvate isomerase: HALO0573, HALO1163.
- D-Glycerate => 2-Phospho-D-glycerate. D-Glycerate + ATP <=> 2-Phospho-D-glycerate + ADP (R08572, EC 2.7.1.165). Catalysed by glycerate 2-kinase: HALO0999.
- Acetate => Acetyl-CoA. ATP + Acetate + CoA <=> AMP + Diphosphate + Acetyl-CoA (R00235, EC 6.2.1.1). Catalysed by acetyl-CoA synthetase: HALO1912, HALO1085.
- 4-Hydroxy-2-oxoglutarate <=> Pyruvate + Glyoxylate (R00470, EC 4.1.3.42). Catalysed by 2-dehydro-3-deoxyphosphogluconate aldolase / (4S)-4-hydroxy-2-oxoglutarate aldolase: HALO2020.
- N-Formylderivatives => Formate. N-Formyl-L-glutamate + H2O <=> Formate + L-Glutamate (R00525, EC 3.5.1.68). Catalysed by N-formylglutamate deformylase: HALO3089.
- N-Formylderivatives => Formate. 10-Formyltetrahydrofolate + H2O <=> Formate + Tetrahydrofolate (R00944, EC 3.5.1.10). Catalysed by formyltetrahydrofolate deformylase: HALO2244, HALO0512.
- N-Formylderivatives => Formate. L-Formylkynurenine + H2O <=> Formate + L-Kynurenine (R01959, EC 3.5.1.9). Catalysed by arylformamidase: HALO2785, HALO3250.
- meso-Tartaric acid <=> 2-Hydroxy-3-oxosuccinate. meso-Tartaric acid + NAD+ <=> 2-Hydroxy-3-oxosuccinate + NADH + H+ (R02545, EC 1.1.1.93). Catalysed by tartrate dehydrogenase/decarboxylase / D-malate dehydrogenase: HALO1683.
- (R,R)-Tartaric acid <=> 2-Hydroxy-3-oxosuccinate. (R,R)-Tartaric acid + NAD+ <=> 2-Hydroxy-3-oxosuccinate + NADH + H+ (R06180, EC 1.1.1.93). Catalysed by tartrate dehydrogenase/decarboxylase / D-malate dehydrogenase: HALO1683.

## Modules complete in this genome
- Glyoxylate cycle (M00012)
- Glycine cleavage system (M00621)
